Glycolysis in Pseudonocardia petroleophila

Class: Carbohydrate degradation. Proteins placed by automatic annotation (unreviewed entries).

Sub-pathway: D-glyceraldehyde 3-phosphate and glycerone phosphate from D-glucose
Step 2 of 4: glucose-6-phosphate isomerase (EC 5.3.1.9). Genes: pgi (H6H00_17820, A0A7G7MBG4)
  alpha-D-glucose 6-phosphate = beta-D-fructose 6-phosphate [RHEA:11816]
Step 3 of 4: diphosphate--fructose-6-phosphate 1-phosphotransferase (EC 2.7.1.90). Genes: pfp (H6H00_13685, A0A7G7MPX3)
  beta-D-fructose 6-phosphate + diphosphate = beta-D-fructose 1,6-bisphosphate + phosphate + H(+) [RHEA:13613]
Step 3 of 4: 6-phosphofructokinase (EC 2.7.1.11). Genes: pfkA (H6H00_02035, A0A7G7MR91)
  beta-D-fructose 6-phosphate + ATP = beta-D-fructose 1,6-bisphosphate + ADP + H(+) [RHEA:16109]
Step 4 of 4: fructose-bisphosphate aldolase (EC 4.1.2.13). Genes: fbaA (H6H00_09285, A0A7G7MMQ9)
  beta-D-fructose 1,6-bisphosphate = D-glyceraldehyde 3-phosphate + dihydroxyacetone phosphate [RHEA:14729]

Sub-pathway: D-glyceraldehyde 3-phosphate from glycerone phosphate
Step 1 of 1: triose-phosphate isomerase (EC 5.3.1.1). Genes: tpiA (H6H00_22850, A0A7G7MDZ0)
  D-glyceraldehyde 3-phosphate = dihydroxyacetone phosphate [RHEA:18585]

Sub-pathway: pyruvate from D-glyceraldehyde 3-phosphate
Step 2 of 5: phosphoglycerate kinase (EC 2.7.2.3). Genes: pgk (H6H00_22845, A0A7G7MDY9)
  (2R)-3-phosphoglycerate + ATP = (2R)-3-phospho-glyceroyl phosphate + ADP [RHEA:14801]
Step 3 of 5: phosphoglycerate mutase (2,3-diphosphoglycerate-dependent) (EC 5.4.2.11); phosphoglycerate mutase (2,3-diphosphoglycerate-independent) (EC 5.4.2.12). Genes: gpmA (H6H00_11205, A0A7G7MNN8)
  (2R)-2-phosphoglycerate = (2R)-3-phosphoglycerate [RHEA:15901]
Step 4 of 5: phosphopyruvate hydratase (EC 4.2.1.11). Genes: eno (H6H00_04190, A0A7G7MKA1)
  (2R)-2-phosphoglycerate = phosphoenolpyruvate + H2O [RHEA:10164]
Step 5 of 5: pyruvate kinase (EC 2.7.1.40). Genes: pyk (H6H00_27165, A0A7G7MG30)
  pyruvate + ATP = phosphoenolpyruvate + ADP + H(+) [RHEA:18157]
